(R)-mevalonate biosynthesis in Oncorhynchus tshawytscha

Class: Metabolic intermediate biosynthesis. Proteins placed by automatic annotation (unreviewed entries).

Sub-pathway: (R)-mevalonate from acetyl-CoA
Step 2 of 3: hydroxymethylglutaryl-CoA synthase (EC 2.3.3.10). Genes: HMGCS1 (A0A8C8JTA2)
  acetoacetyl-CoA + acetyl-CoA + H2O = (3S)-3-hydroxy-3-methylglutaryl-CoA + CoA + H(+) [RHEA:10188]
Step 3 of 3: hydroxymethylglutaryl-CoA reductase (NADPH) (EC 1.1.1.34). Genes: LOC112262535 (A0A8C8EWN7), HMGCR (A0A8C8I934)
  (R)-mevalonate + 2 NADP(+) + CoA = (3S)-3-hydroxy-3-methylglutaryl-CoA + 2 NADPH + 2 H(+) [RHEA:15989]
